# Photosynthesis > photophosphorylation > cytochrome b6/f complex > assembly > CCS cytochrome f/c6 maturation system (system II) > assembly factor (Ccs5/CcdA)

Organism: Petunia axillaris
Source: MapMan bin assignment (PLAZA 5.0)

Genes assigned to this bin (1):
- Peaxi162Scf01216g00051

Identifier: 1.1.2.9.2.3
Parent bin: Photosynthesis > photophosphorylation > cytochrome b6/f complex > assembly > CCS cytochrome f/c6 maturation system (system II)
